Propanoyl-CoA degradation in Methylibium petroleiphilum PM1

Class: Metabolic intermediate metabolism. Proteins placed by automatic annotation (unreviewed entries).

Sub-pathway: succinyl-CoA from propanoyl-CoA
Step 1 of 3: propionyl-CoA carboxylase (EC 6.4.1.3). Genes: Mpe_A1017 (A2SEJ0)
  propanoyl-CoA + hydrogencarbonate + ATP = (S)-methylmalonyl-CoA + ADP + phosphate + H(+) [RHEA:23720]
